CTP biosynthesis via de novo pathway in Marinobacter psychrophilus

Class: Pyrimidine metabolism. Proteins placed by automatic annotation (unreviewed entries).

Sub-pathway: UDP from UMP (UMPK route)
Step 1 of 1: UMP kinase (EC 2.7.4.22). Genes: pyrH (ABA45_06020, A0A0H4I2J8)
  UMP + ATP = UDP + ADP [RHEA:24400]

Sub-pathway: CTP from UDP
Step 2 of 2: CTP synthase (glutamine hydrolyzing) (EC 6.3.4.2). Genes: pyrG (ABA45_06670, A0A0H4IAU2)
  UTP + L-glutamine + ATP + H2O = CTP + L-glutamate + ADP + phosphate + 2 H(+) [RHEA:26426]
  UTP + NH4(+) + ATP = CTP + ADP + phosphate + 2 H(+) [RHEA:16597]
  L-glutamine + H2O = L-glutamate + NH4(+) [RHEA:15889]
